TGF-beta signaling pathway - Antechinus flavipes (yellow-footed antechinus)
KEGG pathway afz04350
Organism: Antechinus flavipes (yellow-footed antechinus) (Eukaryotes > Animals > Mammals > other Metatheria)
Projected from a reference pathway through KEGG orthologs, so not all of it need apply to this organism.
Class: Environmental Information Processing > Signal transduction

The transforming growth factor-beta (TGF-beta) family members, which include TGF-betas, activins and bone morphogenetic proteins (BMPs), are structurally related secreted cytokines found in species ranging from worms and insects to mammals. A wide spectrum of cellular functions such as proliferation, apoptosis, differentiation and migration are regulated by TGF-beta family members. TGF-beta family member binds to the Type II receptor and recruits Type I, whereby Type II receptor phosphorylates and activates Type I. The Type I receptor, in turn, phosphorylates receptor-activated Smads ( R-Smads: Smad1, Smad2, Smad3, Smad5, and Smad8). Once phosphorylated, R-Smads associate with the co-mediator Smad, Smad4, and the heteromeric complex then translocates into the nucleus. In the nucleus, Smad complexes activate specific genes through cooperative interactions with other DNA-binding and coactivator (or co-repressor) proteins.

Interactions and regulation (reference wiring, genes placed by orthology):
* BMP2/BMP4/BMP6 activates BMPR1A/BMPR1B/ACVR1.
* BMPR1A/BMPR1B/ACVR1 activates SMAD1 group (SMAD1, SMAD5, SMAD9, 127539077 [SMAD1], 127556942 [SMAD1], 127556943 [SMAD1], 127556944 [SMAD1]) by phosphorylation.
* BMPR1A/BMPR1B/ACVR1 binds BMPR2/ACVR2A and the complex of HJV + NEO1.
* INHBB activates BMPR1A/BMPR1B/ACVR1.
* The complex of SMAD4 + SMAD1 group induces expression of HAMP.
* Fe3+ activates TFRC.
* TFRC activates TFR2.
* TFR2 binds HJV.
* NEO1 binds HJV.
* RGMA/RGMB binds BMPR1A/BMPR1B/ACVR1.
* SMAD1 group activates SMAD4.
* GREM2 inhibits BMP2 group (BMP2, BMP4, BMP5, BMP6, BMP7, GDF5, GDF6, GDF7, AMH, 127555459 [BMP8]).
* BMP2 group activates BMPR2/AMHR2.
* NBL1 inhibits BMP2 group.
* CHRD inhibits BMP2 group.
* BMP2/BMP4 activates BMPR1A/BMPR1B/ACVR1.
* NOG inhibits BMP2 group.
* BAMBI inhibits BMPR1A/BMPR1B/ACVR1.
* The complex of SMAD4 + SMAD1 group induces expression of ID1 group (ID1, ID2, ID3, ID4).
* MAPK1/MAPK3 inhibits SMAD1 group and SMAD2/SMAD3.
* SMAD2/SMAD3 activates SMAD4.
* TMEM53 inhibits SMAD1 group.
* LEMD3 inhibits SMAD1 group and SMAD2/SMAD3.
* THBS1 inhibits LTBP1.
* LTBP1 inhibits TGFB1/TGFB2/TGFB3.
* TGFB1/TGFB2/TGFB3 activates TGFBR2.
* TGFBR2 activates RHOA/127541249 [RHOA]/127549354 [RHOA] and PPP2R1B group (PPP2R1B, PPP2R1A, PPP2CB, PPP2CA, 127539655 [PPP2C]).
* PPP2R1B group activates RPS6KB2/RPS6KB1 by dephosphorylation.
* RHOA/127541249 [RHOA]/127549354 [RHOA] activates ROCK1.
* DCN inhibits TGFB1/TGFB2/TGFB3.
* IFNG indirectly activates SMAD6.
* SMAD6 inhibits SMAD2/SMAD3 and SMAD1 group.
* SMAD6 binds SMURF2/SMURF1.
* SMURF2/SMURF1 inhibits the complex of TGFBR2 + TGFBR1.
* TNF indirectly activates SMAD6.
* BAMBI inhibits TGFBR1.
* TGFBR1 activates SMAD2/SMAD3 by phosphorylation.
* ZFYVE16/ZFYVE9 dissociates from SMAD2/SMAD3.
* The complex of SMAD4 + SMAD2/SMAD3 activates the complex of TFDP1 + E2F5/E2F4 + RBL1.
* The complex of TFDP1 + E2F5/E2F4 + RBL1 represses expression of MYC.
* MYC inhibits CDKN2B.
* The complex of SKP1 + CUL1/127539224 [CUL1] + RBX1 inhibits SMAD2/SMAD3.
* SKI binds the complex of NCOR1 + SKIL + HDAC1/HDAC2/127555063 [HDAC1_2] + SIN3A.
* The complex of SKI + NCOR1 + SKIL + HDAC1/HDAC2/127555063 [HDAC1_2] + SIN3A inhibits SMAD4.
* FMOD inhibits TGFB1/TGFB2/TGFB3.
* EMP3 binds TGFBR2.
* NRROS activates TGFB1/TGFB2/TGFB3 by binding.
* TGIF1/TGIF2 inhibits SMAD2/SMAD3.
* The complex of SP1 + EP300/CREBBP induces expression of CDKN2B.
* FST inhibits INHBA group (INHBA, INHBB, INHBC, INHBE).
* INHBA group activates ACVR2A/ACVR2B.
* INHBA group inhibits TGFB1/TGFB2/TGFB3 and NODAL.
* NODAL activates ACVR2A/ACVR2B.
* BAMBI inhibits ACVR1/ACVR1B.
* ACVR1/ACVR1B activates SMAD2/SMAD3 by phosphorylation.
* ACVR1B/ACVR1C activates SMAD2/SMAD3 by phosphorylation.
* The complex of SMAD4 + SMAD2/SMAD3 induces expression of PITX2.

Genes:
* SKP1 (127549826): S-phase kinase-associated protein 1 [K03094]
* TNF (127559172): tumor necrosis factor superfamily, member 2 [K03156]
* 127539224: LOW QUALITY PROTEIN: cullin-1-like [K03347]
* CUL1 (127564895): cullin-1 [K03347]
* PPP2R1B (127554975): serine/threonine-protein phosphatase 2A 65 kDa regulatory subunit A beta isoform isoform X1 [K03456]
* PPP2R1A (127556425): serine/threonine-protein phosphatase 2A 65 kDa regulatory subunit A alpha isoform [K03456]
* RBX1 (127538369): E3 ubiquitin-protein ligase RBX1 [K03868; EC 2.3.2.32]
* MAPK1 (127545795): mitogen-activated protein kinase 1 isoform X1 [K04371; EC 2.7.11.24]
* MAPK3 (127556083): mitogen-activated protein kinase 3 [K04371; EC 2.7.11.24]
* MYC (127544452): myc proto-oncogene protein [K04377]
* PPP2CB (127539590): serine/threonine-protein phosphatase 2A catalytic subunit beta isoform [K04382; EC 3.1.3.16]
* 127539655: serine/threonine-protein phosphatase 2A catalytic subunit beta isoform-like [K04382; EC 3.1.3.16]
* PPP2CA (127549824): serine/threonine-protein phosphatase 2A catalytic subunit alpha isoform [K04382; EC 3.1.3.16]
* TGFBR2 (127538005): TGF-beta receptor type-2 [K04388; EC 2.7.11.30]
* EP300 (127538400): histone acetyltransferase p300 isoform X1 [K04498; EC 2.3.1.48]
* CREBBP (127542170): CREB-binding protein [K04498; EC 2.3.1.48]
* SMAD2 (127543521): mothers against decapentaplegic homolog 2 [K04500]
* SMAD4 (127543493): mothers against decapentaplegic homolog 4 [K04501]
* 127541249: transforming protein RhoA-like isoform X1 [K04513]
* 127549354: transforming protein RhoA-like [K04513]
* RHOA (127554850): transforming protein RhoA [K04513]
* ROCK1 (127543967): rho-associated protein kinase 1 isoform X1 [K04514; EC 2.7.11.39]
* NCOR1 (127558772): nuclear receptor co-repressor 1 [K04650]
* CHRD (127563474): chordin [K04657]
* NOG (127560016): noggin [K04658]
* DCN (127538939): decorin [K04660]
* FST (127557274): follistatin [K04661]
* BMP4 (127549714): bone morphogenetic protein 4 [K04662]
* BMP5 (127561873): bone morphogenetic protein 5 [K04663]
* GDF5 (127546944): growth differentiation factor 5 [K04664]
* AMH (127545147): anti-mullerian hormone [K04665]
* NODAL (127547200): nodal [K04666]
* INHBA (127550001): inhibin beta A chain [K04667]
* ACVR2A (127554382): activin receptor type-2A isoform X1 [K04670; EC 2.7.11.30]
* BMPR2 (127553215): bone morphogenetic protein receptor type-2 [K04671; EC 2.7.11.30]
* AMHR2 (127538705): LOW QUALITY PROTEIN: anti-Muellerian hormone type-2 receptor [K04672; EC 2.7.11.30]
* BMPR1A (127552032): bone morphogenetic protein receptor type-1A [K04673; EC 2.7.11.30]
* TGFBR1 (127541471): TGF-beta receptor type-1 [K04674; EC 2.7.11.30]
* ACVR1 (127554637): activin receptor type-1 [K04675; EC 2.7.11.30]
* 127539077: mothers against decapentaplegic homolog 1-like isoform X1 [K04676]
* SMAD1 (127541988): mothers against decapentaplegic homolog 1 [K04676]
* 127556942: mothers against decapentaplegic homolog 1-like [K04676]
* 127556943: mothers against decapentaplegic homolog 1-like [K04676]
* 127556944: mothers against decapentaplegic homolog 1-like [K04676]
* SMAD6 (127551235): mothers against decapentaplegic homolog 6 [K04677]
* SMURF2 (127560585): E3 ubiquitin-protein ligase SMURF2 isoform X1 [K04678; EC 2.3.2.26]
* SMURF1 (127563409): E3 ubiquitin-protein ligase SMURF1 isoform X1 [K04678; EC 2.3.2.26]
* ZFYVE16 (127559099): zinc finger FYVE domain-containing protein 16 isoform X1 [K04679]
* ZFYVE9 (127563321): zinc finger FYVE domain-containing protein 9 isoform X1 [K04679]
* ID1 (127550462): DNA-binding protein inhibitor ID-1 [K04680]
* RBL1 (127550410): retinoblastoma-like protein 1 [K04681]
* E2F5 (127543711): transcription factor E2F5 [K04682]
* E2F4 (127547919): transcription factor E2F4 isoform X1 [K04682]
* TFDP1 (127553497): transcription factor Dp-1 isoform X1 [K04683]
* SP1 (127539187): LOW QUALITY PROTEIN: transcription factor Sp1 [K04684]
* CDKN2B (127545332): cyclin-dependent kinase 4 inhibitor B [K04685]
* PITX2 (127540180): pituitary homeobox 2 isoform X1 [K04686]
* IFNG (127564234): interferon gamma [K04687]
* RPS6KB2 (127541288): ribosomal protein S6 kinase beta-2 isoform X1 [K04688; EC 2.7.11.1]
* RPS6KB1 (127559954): ribosomal protein S6 kinase beta-1 isoform X1 [K04688; EC 2.7.11.1]
* 127555063: histone deacetylase 2-like [K06067; EC 3.5.1.98]
* HDAC1 (127555505): histone deacetylase 1 [K06067; EC 3.5.1.98]
* HDAC2 (127562109): histone deacetylase 2 [K06067; EC 3.5.1.98]
* TFRC (127554186): transferrin receptor protein 1 [K06503]
* NEO1 (127552007): neogenin [K06766]
* FBN1 (127551136): fibrillin 1 [K06825]
* RGMB (127559982): RGM domain family member B [K06847]
* FMOD (127562693): fibromodulin [K08121]
* BAMBI (127564567): BMP and activin membrane-bound inhibitor [K10162]
* SIN3A (127551962): paired amphipathic helix protein Sin3a [K11644]
* TGFB1 (127556228): transforming growth factor beta-1 [K13375]
* TGFB2 (127562518): transforming growth factor beta-2 proprotein [K13376]
* TGFB3 (127549479): transforming growth factor beta-3 proprotein [K13377]
* ACVR1B (127539387): activin receptor type-1B [K13567; EC 2.7.11.30]
* ACVR1C (127554638): activin receptor type-1C [K13568; EC 2.7.11.30]
* BMPR1B (127541822): bone morphogenetic protein receptor type-1B [K13578; EC 2.7.11.30]
* ACVR2B (127553337): activin receptor type-2B [K13596; EC 2.7.11.30]
* BMP6 (127544190): bone morphogenetic protein 6 [K16620]
* BMP7 (127548949): bone morphogenetic protein 7 [K16621]
* 127555459: bone morphogenetic protein 8 [K16622]
* SMAD5 (127549797): mothers against decapentaplegic homolog 5 [K16790]
* SMAD9 (127555243): mothers against decapentaplegic homolog 9 [K16791]
* THBS1 (127549212): thrombospondin-1 [K16857]
* ID2 (127548605): DNA-binding protein inhibitor ID-2 [K17693]
* ID3 (127555719): DNA-binding protein inhibitor ID-3 [K17694]
* ID4 (127544129): DNA-binding protein inhibitor ID-4 [K17695]
* SKIL (127552866): Ski-like protein [K18499]
* TGIF1 (127543992): homeobox protein TGIF1 isoform X1 [K19383]
* LEMD3 (127539476): inner nuclear membrane protein Man1 [K19410]
* TGIF2 (127550377): homeobox protein TGIF2 isoform X1 [K19553]
* NBL1 (127555786): neuroblastoma suppressor of tumorigenicity 1 [K19558]
* LTBP1 (127548643): latent transforming growth factor beta binding protein 1 [K19559]
* GDF6 (127544305): growth differentiation factor 6 [K20012]
* GDF7 (127547283): growth differentiation factor 7 [K20013]
* BMP2 (127548505): bone morphogenetic protein 2 [K21283]
* INHBB (127554315): inhibin beta B chain [K22687]
* INHBC (127564012): inhibin beta C chain [K22688]
* INHBE (127564238): inhibin beta E chain [K22689]
* RGMA (127551361): repulsive guidance molecule A [K23096]
* HJV (127559154): hemojuvelin [K23100]
* HAMP (127556104): hepcidin [K23106]
* GREM2 (127559608): gremlin-2 [K23318]
* THSD4 (127546878): thrombospondin type-1 domain-containing protein 4 [K23377]
* SMAD3 (127551234): mothers against decapentaplegic homolog 3 isoform X1 [K23605]
* TFR2 (127560973): transferrin receptor protein 2 [K23910]
* EMP3 (127556529): epithelial membrane protein 3 [K26257]
* NRROS (127554200): transforming growth factor beta activator LRRC33 [K26317]
* SKI (127555987): Ski oncogene [K26503]
* TMEM53 (127563426): transmembrane protein 53 [K28359]
